A KEGG organism pathway
Organism: Kocuria flava (Prokaryotes > Bacteria > Actinomycetota > Kocuria)
Derived from the reference map by orthology, which does not show that the pathway is active here.

[Reaction sequence 1]
1. L-Glutamate => L-Glutamyl 5-phosphate. ATP + L-Glutamate <=> ADP + L-Glutamyl 5-phosphate (R00239, EC 2.7.2.11). Catalysed by glutamate 5-kinase: AS188_11880.
2. L-Glutamyl 5-phosphate => L-Glutamate 5-semialdehyde. L-Glutamate 5-semialdehyde + Orthophosphate + NADP+ <=> L-Glutamyl 5-phosphate + NADPH + H+ (R03313, EC 1.2.1.41). Catalysed by glutamate-5-semialdehyde dehydrogenase: AS188_11875.
3. L-Glutamate 5-semialdehyde <=> (S)-1-Pyrroline-5-carboxylate. L-Glutamate 5-semialdehyde <=> (S)-1-Pyrroline-5-carboxylate + H2O (R03314). Non-enzymatic.
4. (S)-1-Pyrroline-5-carboxylate <=> L-Proline. L-Proline + NADP+ <=> (S)-1-Pyrroline-5-carboxylate + NADPH + H+ (R01251, EC 1.5.1.2). Catalysed by pyrroline-5-carboxylate reductase: AS188_14630.

[Reaction sequence 2]
1. L-Proline => (S)-1-Pyrroline-5-carboxylate. L-Proline + Quinone <=> (S)-1-Pyrroline-5-carboxylate + Hydroquinone (R01253, EC 1.5.5.2). Catalysed by RHH-type transcriptional regulator, proline utilization regulon repressor / proline dehydrogenase / delta 1-pyrroline-5-carboxylate dehydrogenase: AS188_00540, AS188_01650.
2. (S)-1-Pyrroline-5-carboxylate <=> L-Glutamate 5-semialdehyde. L-Glutamate 5-semialdehyde <=> (S)-1-Pyrroline-5-carboxylate + H2O (R03314). Non-enzymatic.
3. L-Glutamate 5-semialdehyde => L-Glutamate. L-Glutamate 5-semialdehyde + NADP+ + H2O <=> L-Glutamate + NADPH + H+ (R13148, EC 1.2.1.88). Catalysed by RHH-type transcriptional regulator, proline utilization regulon repressor / proline dehydrogenase / delta 1-pyrroline-5-carboxylate dehydrogenase: AS188_00540, AS188_01650.

[Further reactions]
S-Adenosylmethioninamine + Putrescine => Spermidine. S-Adenosylmethioninamine + Putrescine <=> 5'-Methylthioadenosine + Spermidine (R01920, EC 2.5.1.16). Catalysed by spermidine synthase: AS188_05505.
N4-Acetylaminobutanal => 4-Acetamidobutanoate. N4-Acetylaminobutanal + NAD+ + H2O <=> 4-Acetamidobutanoate + NADH + H+ (R05050, EC 1.2.1.3). Catalysed by aldehyde dehydrogenase (NAD+): AS188_04315, AS188_11615.
(S)-1-Pyrroline-5-carboxylate <=> L-Proline. L-Proline + NAD+ <=> (S)-1-Pyrroline-5-carboxylate + NADH + H+ (R01248, EC 1.5.1.2). Catalysed by pyrroline-5-carboxylate reductase: AS188_14630.
4-Guanidinobutanamide => 4-Guanidinobutanoate. 4-Guanidinobutanamide + H2O <=> 4-Guanidinobutanoate + Ammonia (R03180, EC 3.5.1.4). Catalysed by amidase: AS188_04200, AS188_05895.
5-Guanidino-2-oxopentanoate => 4-Guanidinobutanal. 5-Guanidino-2-oxopentanoate <=> 4-Guanidinobutanal + CO2 (R03178, EC 4.1.1.75). Catalysed by 5-guanidino-2-oxopentanoate decarboxylase: AS188_05060.
Putrescine => 4-Aminobutyraldehyde. Putrescine + Oxygen + H2O <=> 4-Aminobutyraldehyde + Ammonia + Hydrogen peroxide (R01151, EC 1.4.3.10). Catalysed by putrescine oxidase: AS188_01795.
4-Aminobutyraldehyde => 4-Aminobutanoate. 4-Aminobutyraldehyde + NADP+ + H2O <=> 4-Aminobutanoate + NADPH + H+ (R01986, EC 1.2.1.3). Catalysed by aldehyde dehydrogenase (NAD+): AS188_04315, AS188_11615.
4-Aminobutyraldehyde => 4-Aminobutanoate. 4-Aminobutyraldehyde + NAD+ + H2O <=> 4-Aminobutanoate + NADH + H+ (R02549, EC 1.2.1.3). Catalysed by aldehyde dehydrogenase (NAD+): AS188_04315, AS188_11615.
Creatine => Urea + Sarcosine. Creatine + H2O <=> Sarcosine + Urea (R01566, EC 3.5.3.3). Catalysed by creatinase: AS188_03515.
Creatinine <=> Creatine. Creatinine + H2O <=> Creatine (R01884, EC 3.5.2.10). Catalysed by creatinine amidohydrolase: AS188_03510, AS188_04125.
L-Glutamate 5-semialdehyde => L-Glutamate. L-Glutamate 5-semialdehyde + NAD+ + H2O <=> L-Glutamate + NADH + H+ (R00245, EC 1.2.1.88). Catalysed by RHH-type transcriptional regulator, proline utilization regulon repressor / proline dehydrogenase / delta 1-pyrroline-5-carboxylate dehydrogenase: AS188_00540, AS188_01650.
(S)-1-Pyrroline-5-carboxylate => L-Glutamate. (S)-1-Pyrroline-5-carboxylate + NAD+ + 2 H2O <=> L-Glutamate + NADH + H+ (R00707, EC 1.2.1.88). Catalysed by RHH-type transcriptional regulator, proline utilization regulon repressor / proline dehydrogenase / delta 1-pyrroline-5-carboxylate dehydrogenase: AS188_00540, AS188_01650.
L-1-Pyrroline-3-hydroxy-5-carboxylate => Hydroxyproline. Hydroxyproline + NAD+ <=> L-1-Pyrroline-3-hydroxy-5-carboxylate + NADH + H+ (R03291, EC 1.5.1.2). Catalysed by pyrroline-5-carboxylate reductase: AS188_14630.
L-1-Pyrroline-3-hydroxy-5-carboxylate => Hydroxyproline. Hydroxyproline + NADP+ <=> L-1-Pyrroline-3-hydroxy-5-carboxylate + NADPH + H+ (R03293, EC 1.5.1.2). Catalysed by pyrroline-5-carboxylate reductase: AS188_14630.
L-4-Hydroxyglutamate semialdehyde => L-erythro-4-Hydroxyglutamate. L-erythro-4-Hydroxyglutamate + NADH + H+ <=> L-4-Hydroxyglutamate semialdehyde + NAD+ + H2O (R05051, EC 1.2.1.88). Catalysed by RHH-type transcriptional regulator, proline utilization regulon repressor / proline dehydrogenase / delta 1-pyrroline-5-carboxylate dehydrogenase: AS188_00540, AS188_01650.
L-erythro-4-Hydroxyglutamate => (4R)-4-Hydroxy-2-oxoglutarate. L-erythro-4-Hydroxyglutamate + 2-Oxoglutarate <=> (4R)-4-Hydroxy-2-oxoglutarate + L-Glutamate (R05052, EC 2.6.1.1). Catalysed by aspartate aminotransferase: AS188_14185.
L-1-Pyrroline-3-hydroxy-5-carboxylate => L-erythro-4-Hydroxyglutamate. L-1-Pyrroline-3-hydroxy-5-carboxylate + NAD+ + 2 H2O <=> L-erythro-4-Hydroxyglutamate + NADH + H+ (R04444, EC 1.2.1.88). Catalysed by RHH-type transcriptional regulator, proline utilization regulon repressor / proline dehydrogenase / delta 1-pyrroline-5-carboxylate dehydrogenase: AS188_00540, AS188_01650.
L-1-Pyrroline-3-hydroxy-5-carboxylate => L-erythro-4-Hydroxyglutamate. L-1-Pyrroline-3-hydroxy-5-carboxylate + NADP+ + 2 H2O <=> L-erythro-4-Hydroxyglutamate + NADPH + H+ (R04445, EC 1.2.1.88). Catalysed by RHH-type transcriptional regulator, proline utilization regulon repressor / proline dehydrogenase / delta 1-pyrroline-5-carboxylate dehydrogenase: AS188_00540, AS188_01650.

[Other genes on the map]
AS188_05070: agmatinase [K25365; EC 3.5.3.7, 3.5.3.10]

This pathway is Arginine and proline metabolism - Kocuria flava.
KEGG pathway kfv00330
Class: Metabolism > Amino acid metabolism

[Modules complete in this genome]
Proline biosynthesis, glutamate => proline (M00015)
Proline degradation, proline => glutamate (M00970)
